Fatty acid beta-oxidation in Xylanimonas ulmi

Class: Lipid metabolism. Proteins placed by automatic annotation (unreviewed entries).

Member: 3-hydroxyacyl-CoA dehydrogenase (EC 1.1.1.35). Genes: EV386_1361 (A0A4Q7M288)
  a (3S)-3-hydroxyacyl-CoA + NAD(+) = a 3-oxoacyl-CoA + NADH + H(+) [RHEA:22432]
